Protein export - Petaurus breviceps papuanus (sugar glider)
KEGG pathway pbrv03060
Organism: Petaurus breviceps papuanus (sugar glider) (Eukaryotes > Animals > Mammals > other Metatheria)
The steps and any description are KEGG's general ones. This genome's genes are matched to them by orthology.
Class: Genetic Information Processing > Folding, sorting and degradation

Genes:
* GET3 (138157424): arsenite/tail-anchored protein-transporting ATPase [K01551; EC 7.3.2.7, 7.3.-.-]
* SRP14 (138175377): signal recognition particle subunit SRP14 [K03104]
* SRP19 (138161025): signal recognition particle subunit SRP19 [K03105]
* SRP54 (138156803): signal recognition particle subunit SRP54 [K03106; EC 3.6.5.4]
* SRP68 (138152491): signal recognition particle subunit SRP68 [K03107]
* SRP72 (138175029): signal recognition particle subunit SRP72 [K03108]
* SRP9 (138141747): signal recognition particle subunit SRP9 [K03109]
* OXA1L (138168880): YidC/Oxa1 family membrane protein insertase [K03217]
* SEC61G (138157937): protein transport protein SEC61 subunit gamma and related proteins [K07342]
* 138172211: protein transport protein SEC61 subunit gamma and related proteins [K07342]
* SEC61B (138175379): protein transport protein SEC61 subunit beta [K09481]
* HSPA5 (138157190): endoplasmic reticulum chaperone BiP [K09490; EC 5.6.1.10]
* SEC63 (138152985): translocation protein SEC63 [K09540]
* IMMP1L (138163800): mitochondrial inner membrane protease subunit 1 [K09647; EC 3.4.21.-]
* 138155885: mitochondrial inner membrane protease subunit 2 [K09648; EC 3.4.21.-]
* SEC61A1 (138157989): protein transport protein SEC61 subunit alpha [K10956]
* 138175708: protein transport protein SEC61 subunit alpha [K10956]
* 138175966: protein transport protein SEC61 subunit alpha [K10956]
* SEC62 (138157767): translocation protein SEC62 [K12275]
* SPCS1 (138167000): signal peptidase complex subunit 1 [K12946; EC 3.4.-.-]
* SPCS2 (138148270): signal peptidase complex subunit 2 [K12947; EC 3.4.-.-]
* SPCS3 (138167688): signal peptidase complex subunit 3 [K12948; EC 3.4.-.-]
* SRPRA (138154851): signal recognition particle receptor subunit alpha [K13431]
* SGTA (138172284): small glutamine-rich tetratricopeptide repeat-containing protein alpha [K16365]
* GET4 (138158711): Golgi to ER traffic protein 4 [K23387]
* UBL4A (138142672): ubiquitin-like protein 4 [K23388]
* UBL4B (138162175): ubiquitin-like protein 4 [K23388]
* BAG6 (138149987): large proline-rich protein BAG6 [K23390]
* TMEM208 (138159427): SRP-independent targeting protein 2 [K27164]
